L-methionine biosynthesis via salvage pathway in Rudanella paleaurantiibacter

Class: Amino-acid biosynthesis. Proteins placed by automatic annotation (unreviewed entries).

Other members. Genes: F5984_13860 (A0A7J5TYQ3)
